Organism: Oropetium thomaeum
Source: MapMan bin assignment (PLAZA 5.0)

Genes assigned to this bin (1):
- Ot_Chr2_g06554

MapMan bin: Photosynthesis > calvin cycle > triosephosphate isomerase
Identifier: 1.2.4
Parent bin: Photosynthesis > calvin cycle
